L-phenylalanine biosynthesis in Candidatus Competibacter denitrificans Run_A_D11

Class: Amino-acid biosynthesis. Proteins placed by automatic annotation (unreviewed entries).

Sub-pathway: phenylpyruvate from prephenate
Step 1 of 1: prephenate dehydratase (EC 4.2.1.51); chorismate mutase (EC 5.4.99.5). Genes: pheA (BN873_890126, W6MCP9)
  prephenate + H(+) = 3-phenylpyruvate + CO2 + H2O [RHEA:21648]
  chorismate = prephenate [RHEA:13897]
